Nucleotide Metabolism in Frankia inefficax EuI1c
Subsystem of EMBL GEMs Frankia inefficax EuI1c, a genome-scale metabolic model of Frankia inefficax EuI1c. It holds 3 reactions and 6 genes.
The model file names no subsystems; reactions are grouped by the subsystem or pathway that their identifiers have in BiGG, VMH, KEGG or MetaCyc, so a group may be only a fragment of its pathway.

reaction | equation | compartment | EC | gene rule | PMID
ADK2: Adenylate kinase (Inorganic triphosphate) | AMP + Inorganic triphosphate ⇌ ADP + Diphosphate | cytosol | 2.7.4.3 | WP_013421884.1 or WP_013427306.1 | -
CMPDAi: CMP deaminase | CMP + H+ + H2O → Ammonium + UMP | cytosol | 3.5.4.12 | WP_013424673.1 or WP_013425084.1 | -
CTPS1: CTP synthase  NH3 | ATP + Ammonium + UTP → ADP + CTP + 2 H+ + Phosphate | cytosol | 6.3.4.2 | WP_013422907.1 or WP_013425831.1 | -

Genes: WP_013421884.1, WP_013427306.1, WP_013424673.1, WP_013425084.1, WP_013422907.1, WP_013425831.1